Protein lipoylation via endogenous pathway in Geopseudomonas guangdongensis

Class: Protein modification. Proteins placed by automatic annotation (unreviewed entries).

Sub-pathway: protein N(6)-(lipoyl)lysine from octanoyl-[acyl-carrier-protein]
Step 1 of 2: lipoyl(octanoyl) transferase (EC 2.3.1.181). Genes: lipB (SAMN05216580_1742, A0A1H2GF20)
  octanoyl-[ACP] + L-lysyl-[protein] = N(6)-octanoyl-L-lysyl-[protein] + holo-[ACP] + H(+) [RHEA:17665]
Step 2 of 2: lipoyl synthase (EC 2.8.1.8). Genes: lipA (SAMN05216580_1743, A0A1H2GEG7)
  [[Fe-S] cluster scaffold protein carrying a second [4Fe-4S](2+) cluster] + N(6)-octanoyl-L-lysyl-[protein] + 2 oxidized [2Fe-2S]-[ferredoxin] + 2 S-adenosyl-L-methionine + 4 H(+) = [[Fe-S] cluster scaffold protein] + N(6)-[(R)-dihydrolipoyl]-L-lysyl-[protein] + 4 Fe(3+) + 2 hydrogen sulfide + 2 5'-deoxyadenosine + 2 L-methionine + 2 reduced [2Fe-2S]-[ferredoxin] [RHEA:16585]
